A KEGG organism pathway
Organism: Puntigrus tetrazona (Sumatra barb) (Eukaryotes > Animals > Fishes > Cypriniformes)
Projected from a reference pathway through KEGG orthologs, so not all of it need apply to this organism.

## Genes
* get3 (122336719): arsenite/tail-anchored protein-transporting ATPase [K01551; EC 7.3.2.7, 7.3.-.-]
* srp14 (122334505): signal recognition particle subunit SRP14 [K03104]
* srp19 (122350984): signal recognition particle subunit SRP19 [K03105]
* srp54 (122362036): signal recognition particle subunit SRP54 [K03106; EC 3.6.5.4]
* srp68 (122346905): signal recognition particle subunit SRP68 [K03107]
* srp72 (122357580): signal recognition particle subunit SRP72 [K03108]
* srp9 (122324781): signal recognition particle subunit SRP9 [K03109]
* oxa1l (122348561): YidC/Oxa1 family membrane protein insertase [K03217]
* sec61g (122329819): protein transport protein SEC61 subunit gamma and related proteins [K07342]
* sec61b (122360936): protein transport protein SEC61 subunit beta [K09481]
* hspa5 (122344995): endoplasmic reticulum chaperone BiP [K09490; EC 5.6.1.10]
* 122345407: endoplasmic reticulum chaperone BiP [K09490; EC 5.6.1.10]
* sec63 (122324879): translocation protein SEC63 [K09540]
* immp1l (122348150): mitochondrial inner membrane protease subunit 1 [K09647; EC 3.4.21.-]
* immp2l (122331183): mitochondrial inner membrane protease subunit 2 [K09648; EC 3.4.21.-]
* sec61a1a (122346917): protein transport protein SEC61 subunit alpha [K10956]
* sec61a1b (122347018): protein transport protein SEC61 subunit alpha [K10956]
* srprb (122359184): signal recognition particle receptor subunit beta [K12272]
* sec62 (122323868): translocation protein SEC62 [K12275]
* spcs1 (122353831): signal peptidase complex subunit 1 [K12946; EC 3.4.-.-]
* spcs2 (122358914): signal peptidase complex subunit 2 [K12947; EC 3.4.-.-]
* spcs3 (122340439): signal peptidase complex subunit 3 [K12948; EC 3.4.-.-]
* sec11a (122362509): signal peptidase I [K13280; EC 3.4.21.89]
* srpra (122362936): signal recognition particle receptor subunit alpha [K13431]
* sgta (122353708): small glutamine-rich tetratricopeptide repeat-containing protein alpha [K16365]
* get1 (122359196): tail-anchored protein insertion receptor [K22384]
* get4 (122355506): Golgi to ER traffic protein 4 [K23387]
* ubl4a (122350782): ubiquitin-like protein 4 [K23388]
* bag6l (122323612): large proline-rich protein BAG6 [K23390]
* bag6 (122358953): large proline-rich protein BAG6 [K23390]
* tmem208 (122349616): SRP-independent targeting protein 2 [K27164]

The pathway described above: Protein export - Puntigrus tetrazona (Sumatra barb)
KEGG pathway ptet03060
Class: Genetic Information Processing > Folding, sorting and degradation
